# Agrobacterium tumefaciens Yol001

Carbohydrate-active enzymes of this genome, by CAZy family (locus or protein name [GenBank protein]).
Taxonomy ID: 358
Lineage: cellular organisms; Bacteria; Pseudomonadati; Pseudomonadota; Alphaproteobacteria; Hyphomicrobiales; Rhizobiaceae; Rhizobium/Agrobacterium group; Agrobacterium; complex; Agrobacterium tumefaciens
Glycoside Hydrolases (GH) in 50 proteins; GlycosylTransferases (GT) in 48 proteins; Polysaccharide Lyases (PL) in 1 proteins; Carbohydrate Esterases (CE) in 4 proteins; Carbohydrate-Binding Modules (CBM) in 7 proteins

GH1
  FY154_21895 [UXS19623.1]
GH2
  FY154_05745 [UXS16498.1]
  FY154_11400 [UXS17519.1]
GH3
  FY154_06820 (NagZ) [UXS16693.1]
GH4
  FY154_22705 [UXS19776.1]
  FY154_22730 [UXS19781.1]
GH8
  FY154_15875 [UXS18511.1]
GH10
  FY154_09955 [UXS17258.1]
GH13
  FY154_23980 [UXS20078.1]
  FY154_18875 (AmyA) [UXS19079.1]
  FY154_09610 [UXS17196.1]
  FY154_01235 [UXS18064.1]
  FY154_25455 [UXS20361.1]
GH16
  FY154_17210 [UXS18767.1]
  FY154_19570 [UXS19201.1]
GH19
  FY154_03005 [UXS15987.1]
GH20
  FY154_11505 [UXS17539.1]
GH23
  FY154_14820 [UXS18309.1]
  FY154_08725 [UXS17036.1]
  FY154_03465 [UXS16068.1]
  FY154_08700 [UXS17031.1]
GH25
  FY154_13800 [UXS17969.1]
  FY154_08740 [UXS17039.1]
GH26
  FY154_15900 [UXS18516.1]
GH28
  FY154_22265 [UXS19692.1]
  FY154_15030 [UXS18351.1]
GH31
  FY154_15775 [UXS18491.1]
GH32
  FY154_02960 [UXS15980.1]
GH33
  FY154_18370 [UXS18982.1]
GH51
  FY154_14900 [UXS18325.1]
GH88
  FY154_18470 [UXS19001.1]
GH102
  FY154_12740 [UXS17776.1]
GH103
  FY154_10580 [UXS17379.1]
  FY154_18060 [UXS18926.1]
  FY154_08745 [UXS17040.1]
  FY154_13140 [UXS17848.1]
GH105
  FY154_22270 [UXS19693.1]
  FY154_15025 [UXS18350.1]
GH108
  FY154_06040 [UXS16551.1]
GH154
  FY154_18490 [UXS19005.1]
  FY154_14920 [UXS18329.1]
GHnc
  FY154_10350 [UXS17334.1]
  FY154_25590 [UXS20382.1]
  FY154_23585 [UXS20014.1]
  FY154_17150 [UXS18755.1]
  FY154_01125 [UXS15634.1]
GT1
  FY154_11475 [UXS17533.1]
  FY154_11485 [UXS17535.1]
GT2
  FY154_09965 [UXS17260.1]
  FY154_19555 [UXS19198.1]
  FY154_15885 (BcsA) [UXS18513.1]
  FY154_09225 [UXS17127.1]
  FY154_19585 [UXS19203.1]
  FY154_09960 [UXS17259.1]
  FY154_22415 [UXS19721.1]
  FY154_19560 [UXS19199.1]
  FY154_19155 [UXS19124.1]
  FY154_15910 [UXS18518.1]
  FY154_19550 [UXS19197.1]
  FY154_19595 [UXS19205.1]
  FY154_00565 [UXS15529.1]
GT4
  FY154_17185 [UXS18762.1]
  FY154_09620 [UXS17198.1]
  FY154_17180 [UXS18761.1]
  FY154_11480 [UXS17534.1]
  FY154_15705 [UXS18480.1]
  FY154_01540 [UXS15712.1]
  FY154_11440 [UXS17527.1]
  FY154_17130 [UXS18752.1]
  FY154_09055 [UXS17098.1]
  FY154_04480 [UXS16261.1]
  FY154_17190 [UXS18763.1]
  FY154_17145 [UXS18754.1]
GT5
  FY154_19675 (GlgA) [UXS19219.1]
GT19
  FY154_05230 (LpxB) [UXS16401.1]
GT21
  FY154_07300 [UXS18123.1]
GT25
  FY154_08465 [UXS16988.1]
GT26
  FY154_09975 [UXS18160.1]
GT28
  FY154_08620 (MurG) [UXS17016.1]
GT30
  FY154_01735 [UXS15749.1]
GT32
  FY154_02460 [UXS15882.1]
GT35
  FY154_19690 [UXS19921.1]
GT41
  FY154_19150 [UXS19123.1]
GT51
  FY154_05000 [UXS16357.1]
  FY154_02900 [UXS15969.1]
  FY154_13200 [UXS17859.1]
  FY154_17625 (PbpC) [UXS18846.1]
  FY154_12130 (MtgA) [UXS18175.1]
GT84+GH189+GH94
  FY154_12180 [UXS17669.1]
GT119
  FY154_08625 (FtsW) [UXS17017.1]
GT121
  FY154_00580 [UXS15532.1]
GTnc
  FY154_01200 (fragment) [UXS15648.1]
  FY154_19565 [UXS19200.1]
  FY154_01870 [UXS15773.1]
PL33
  FY154_18455 [UXS18998.1]
CE4
  FY154_10205 [UXS17305.1]
  FY154_09770 (PuuE) [UXS17226.1]
CE9
  FY154_11565 (NagA) [UXS17551.1]
CE11
  FY154_08575 [UXS17009.1]
CBM48+GH13
  FY154_19685 (GlgB) [UXS19221.1]
  FY154_19665 (GlgX) [UXS19217.1]
CBM50
  FY154_12875 (LysM) [UXS17801.1]
  FY154_03665 [UXS16108.1]
  FY154_18015 [UXS18918.1]
CBM50+CBM50
  FY154_06775 [UXS16685.1]
CBM66+CBM66
  FY154_21455 [UXS19539.1]